Organism: Lactuca sativa
Source: MapMan bin assignment (PLAZA 5.0)

Group-I (17):
Lsat_1_v5_gn_8_163020, Lsat_1_v5_gn_3_43360, Lsat_1_v5_gn_9_17041, Lsat_1_v5_gn_5_4561, Lsat_1_v5_gn_3_49441, Lsat_1_v5_gn_0_7001, Lsat_1_v5_gn_8_129880, Lsat_1_v5_gn_4_69241, Lsat_1_v5_gn_2_83180, Lsat_1_v5_gn_3_86100, Lsat_1_v5_gn_3_49401, Lsat_1_v5_gn_8_15201, Lsat_1_v5_gn_9_124320, Lsat_1_v5_gn_4_74041, Lsat_1_v5_gn_1_76521, Lsat_1_v5_gn_5_176380, Lsat_1_v5_gn_7_108081

Group-II (17):
Lsat_1_v5_gn_5_56320, Lsat_1_v5_gn_5_54661, Lsat_1_v5_gn_2_51941, Lsat_1_v5_gn_3_23420, Lsat_1_v5_gn_4_108960, Lsat_1_v5_gn_5_54841, Lsat_1_v5_gn_5_21621, Lsat_1_v5_gn_8_61781, Lsat_1_v5_gn_5_21360, Lsat_1_v5_gn_5_91720, Lsat_1_v5_gn_2_64621, Lsat_1_v5_gn_5_21400, Lsat_1_v5_gn_8_61861, Lsat_1_v5_gn_7_49641, Lsat_1_v5_gn_8_62021, Lsat_1_v5_gn_8_63941, Lsat_1_v5_gn_4_108980

MapMan bin: Cytoskeleton organisation > microfilament network > actin polymerisation > formin actin filament elongation factor activities
Identifier: 20.2.2.6
Parent bin: Cytoskeleton organisation > microfilament network > actin polymerisation
Child terms with annotated genes: Cytoskeleton organisation > microfilament network > actin polymerisation > formin actin filament elongation factor activities > group-I formin (17); Cytoskeleton organisation > microfilament network > actin polymerisation > formin actin filament elongation factor activities > group-II formin (17)
